Phosphatidylethanolamine biosynthesis in Solibacillus isronensis B3W22

Class: Phospholipid metabolism. Proteins placed by automatic annotation (unreviewed entries).

Other members. Genes: psd (B857_02991, K1KNY0)
